Organism: Subsaximicrobium wynnwilliamsii. Proteins placed by automatic annotation (unreviewed entries).

Sub-pathway: L-homocysteine from O-succinyl-L-homoserine
Step 1 of 1. Genes: metZ (ESY86_02180, A0A5C6ZL79)
  O-succinyl-L-homoserine + hydrogen sulfide = L-homocysteine + succinate [RHEA:27826]

Sub-pathway: L-homoserine from L-aspartate
Step 1 of 3: aspartate kinase (EC 2.7.2.4). Genes: ESY86_18785 (A0A5C6ZC10)
  L-aspartate + ATP = 4-phospho-L-aspartate + ADP [RHEA:23776]
Step 1 of 3: aspartate kinase (EC 2.7.2.4); homoserine dehydrogenase (EC 1.1.1.3). Genes: thrA (ESY86_01480, A0A5C6ZPR9)
  L-aspartate + ATP = 4-phospho-L-aspartate + ADP [RHEA:23776]
  L-homoserine + NAD(+) = L-aspartate 4-semialdehyde + NADH + H(+) [RHEA:15757]
  L-homoserine + NADP(+) = L-aspartate 4-semialdehyde + NADPH + H(+) [RHEA:15761]
Step 2 of 3: aspartate-semialdehyde dehydrogenase (EC 1.2.1.11). Genes: asd (ESY86_18230, A0A5C6ZBF9)
  L-aspartate 4-semialdehyde + phosphate + NADP(+) = 4-phospho-L-aspartate + NADPH + H(+) [RHEA:24284]

Sub-pathway: L-methionine from L-homocysteine (MetH route)
Step 1 of 1: methionine synthase (EC 2.1.1.13). Genes: ESY86_02170 (A0A5C6ZNA8)
  (6S)-5-methyl-5,6,7,8-tetrahydrofolate + L-homocysteine = (6S)-5,6,7,8-tetrahydrofolate + L-methionine [RHEA:11172]

Pathway: L-methionine biosynthesis via de novo pathway (amino-acid biosynthesis) in Subsaximicrobium wynnwilliamsii.
